D-alanine biosynthesis in Spirosoma radiotolerans

Class: Amino-acid biosynthesis. Proteins placed by automatic annotation (unreviewed entries).

Sub-pathway: D-alanine from L-alanine
Step 1 of 1: alanine racemase (EC 5.1.1.1). Genes: SD10_12685 (A0A0E3V7P8)
  L-alanine = D-alanine [RHEA:20249]
